Organism: Pseudomonas cavernae. Proteins placed by automatic annotation (unreviewed entries).

Sub-pathway: phosphatidylglycerol from CDP-diacylglycerol
Step 2 of 2: phosphatidylglycerophosphatase (EC 3.1.3.27). Genes: D3880_03055 (A0A385YX13)
  a 1,2-diacyl-sn-glycero-3-phospho-(1'-sn-glycero-3'-phosphate) + H2O = a 1,2-diacyl-sn-glycero-3-phospho-(1'-sn-glycerol) + phosphate [RHEA:33751]

Pathway: phosphatidylglycerol biosynthesis (phospholipid metabolism) in Pseudomonas cavernae.
